H2BC17
Organism: Homo sapiens

Predicted complexes listed under this subunit:
- GFPT2, H2BC17, GFPT1, SIRT6 [hu.MAP3]
- CETN3, H2BC17, CETN2, XPC, DNAH14 [hu.MAP2]